MapMan bin: Protein biosynthesis > mRNA quality control > NMD Nonsense-Mediated Decay > co-effector protein (UPF3)
Species: Pisum sativum
Database: MapMan bin assignment (PLAZA 5.0)
Identifier: 17.3.2.5
Parent bin: Protein biosynthesis > mRNA quality control > NMD Nonsense-Mediated Decay

Genes assigned to this bin (2):
- Psat1g000720
- Psat1g222920
